Purine nucleoside salvage in Candidozyma duobushaemuli

Class: Purine metabolism. Proteins placed by automatic annotation (unreviewed entries).

Member: purine-nucleoside phosphorylase (EC 2.4.2.1). Genes: CXQ87_003191 (A0A2V1AC87)
  a purine D-ribonucleoside + phosphate = a purine nucleobase + alpha-D-ribose 1-phosphate [RHEA:19805]
